Organism: Candidatus Enterococcus testudinis. Proteins placed by automatic annotation (unreviewed entries).

Member: aldose 1-epimerase (EC 5.1.3.3). Genes: A5886_002345 (A0A242A887)
  alpha-D-glucose = beta-D-glucose [RHEA:10264]

Pathway: hexose metabolism (carbohydrate metabolism) in Candidatus Enterococcus testudinis.
